ADP-L-glycero-beta-D-manno-heptose biosynthesis in Pseudomonas saponiphila

Class: Nucleotide-sugar biosynthesis. Proteins placed by automatic annotation (unreviewed entries).

Sub-pathway: ADP-L-glycero-beta-D-manno-heptose from D-glycero-beta-D-manno-heptose 7-phosphate
Step 3 of 4: D-glycero-beta-D-manno-heptose 1-phosphate adenylyltransferase (EC 2.7.7.70); D-glycero-beta-D-manno-heptose-7-phosphate kinase (EC 2.7.1.167). Genes: hldE (SAMN05216178_5268, A0A1H4W8R1)
  D-glycero-beta-D-manno-heptose 1-phosphate + ATP + H(+) = ADP-D-glycero-beta-D-manno-heptose + diphosphate [RHEA:27465]
  D-glycero-beta-D-manno-heptose 7-phosphate + ATP = D-glycero-beta-D-manno-heptose 1,7-bisphosphate + ADP + H(+) [RHEA:27473]
